Cellular respiration > glycolysis > cytosolic glycolysis > glyceraldehyde 3-phosphate dehydrogenase activities > NADP-dependent glyceraldehyde 3-phosphate dehydrogenase
Vanilla planifolia, MapMan bin assignment (PLAZA 5.0)

Identifier: 2.1.1.4.2
Parent bin: Cellular respiration > glycolysis > cytosolic glycolysis > glyceraldehyde 3-phosphate dehydrogenase activities

Genes assigned to this bin (1):
- HPP92_027319
